A KEGG organism pathway
Organism: Desulfosporosinus acidiphilus (Prokaryotes > Bacteria > Clostridia > Desulfosporosinus)
Genes are placed on KEGG's reference pathway by orthology. The organism may not use every step.

Reaction sequence 1:
1) 5-Phospho-alpha-D-ribose 1-diphosphate <=> 1-(5-Phospho-D-ribosyl)-ATP. 1-(5-Phospho-D-ribosyl)-ATP + Diphosphate <=> ATP + 5-Phospho-alpha-D-ribose 1-diphosphate (R01071, EC 2.4.2.17). Catalysed by ATP phosphoribosyltransferase: Desaci_0928; ATP phosphoribosyltransferase regulatory subunit: Desaci_0926.
2) 1-(5-Phospho-D-ribosyl)-ATP => Phosphoribosyl-AMP. 1-(5-Phospho-D-ribosyl)-ATP + H2O <=> Phosphoribosyl-AMP + Diphosphate (R04035, EC 3.6.1.31). Catalysed by phosphoribosyl-AMP cyclohydrolase / phosphoribosyl-ATP pyrophosphohydrolase: Desaci_0935.
3) Phosphoribosyl-AMP => 5-(5-Phospho-D-ribosylaminoformimino)-1-(5-phosphoribosyl)-imidazole-4-carboxamide. Phosphoribosyl-AMP + H2O <=> 5-(5-Phospho-D-ribosylaminoformimino)-1-(5-phosphoribosyl)-imidazole-4-carboxamide (R04037, EC 3.5.4.19). Catalysed by phosphoribosyl-AMP cyclohydrolase / phosphoribosyl-ATP pyrophosphohydrolase: Desaci_0935.
4) 5-(5-Phospho-D-ribosylaminoformimino)-1-(5-phosphoribosyl)-imidazole-4-carboxamide <=> N-(5'-Phospho-D-1'-ribulosylformimino)-5-amino-1-(5''-phospho-D-ribosyl)-4-imidazolecarboxamide (R04640, EC 5.3.1.16). Catalysed by phosphoribosylformimino-5-aminoimidazole carboxamide ribotide isomerase: Desaci_0933.
5) N-(5'-Phospho-D-1'-ribulosylformimino)-5-amino-1-(5''-phospho-D-ribosyl)-4-imidazolecarboxamide => D-erythro-1-(Imidazol-4-yl)glycerol 3-phosphate. N-(5'-Phospho-D-1'-ribulosylformimino)-5-amino-1-(5''-phospho-D-ribosyl)-4-imidazolecarboxamide + L-Glutamine <=> D-erythro-1-(Imidazol-4-yl)glycerol 3-phosphate + 1-(5'-Phosphoribosyl)-5-amino-4-imidazolecarboxamide + L-Glutamate (R04558, EC 4.3.2.10). Catalysed by imidazole glycerol-phosphate synthase subunit HisF: Desaci_0934; imidazole glycerol-phosphate synthase subunit HisH: Desaci_0932.
6) D-erythro-1-(Imidazol-4-yl)glycerol 3-phosphate => 3-(Imidazol-4-yl)-2-oxopropyl phosphate. D-erythro-1-(Imidazol-4-yl)glycerol 3-phosphate <=> 3-(Imidazol-4-yl)-2-oxopropyl phosphate + H2O (R03457, EC 4.2.1.19). Catalysed by imidazoleglycerol-phosphate dehydratase: Desaci_0931.
7) 3-(Imidazol-4-yl)-2-oxopropyl phosphate <=> L-Histidinol phosphate. L-Histidinol phosphate + 2-Oxoglutarate <=> 3-(Imidazol-4-yl)-2-oxopropyl phosphate + L-Glutamate (R03243, EC 2.6.1.9). Catalysed by histidinol-phosphate aminotransferase: Desaci_0930.
8) L-Histidinol phosphate => L-Histidinol. L-Histidinol phosphate + H2O <=> L-Histidinol + Orthophosphate (R03013, EC 3.1.3.15). Catalysed by histidinol-phosphatase (PHP family): Desaci_3781.
9) L-Histidinol => L-Histidinal. L-Histidinol + NAD+ <=> L-Histidinal + NADH + H+ (R03012, EC 1.1.1.23). Catalysed by histidinol dehydrogenase: Desaci_0929.
10) L-Histidinal => L-Histidine. L-Histidinal + H2O + NAD+ <=> L-Histidine + NADH + H+ (R01163, EC 1.1.1.23). Catalysed by histidinol dehydrogenase: Desaci_0929.

Reaction sequence 2 (genes listed for only part of it):
1) L-Histidine => Urocanate. L-Histidine <=> Urocanate + Ammonia (R01168, EC 4.3.1.3). Catalysed by histidine ammonia-lyase: Desaci_2235.
2) Urocanate => 4-Imidazolone-5-propanoate. 4-Imidazolone-5-propanoate <=> Urocanate + H2O (R02914, EC 4.2.1.49). Catalysed by urocanate hydratase: Desaci_4230.
3) 4-Imidazolone-5-propanoate => N-Formimino-L-glutamate. 4-Imidazolone-5-propanoate + H2O <=> N-Formimino-L-glutamate (R02288, EC 3.5.2.7). Catalysed by imidazolonepropionase: Desaci_4225.
4) N-Formimino-L-glutamate => N-Formyl-L-glutamate. Reaction R02286. No gene is listed for this step.
5) N-Formyl-L-glutamate => L-Glutamate. Reaction R00525. No gene is listed for this step.
* Alternative to steps 4-5: N-Formimino-L-glutamate <=> L-Glutamate. 5-Formiminotetrahydrofolate + L-Glutamate <=> Tetrahydrofolate + N-Formimino-L-glutamate (R02287, EC 2.1.2.5). Catalysed by glutamate formiminotransferase / 5-formyltetrahydrofolate cyclo-ligase: Desaci_4226.

Further reactions:
* Imidazole-4-acetaldehyde => Imidazole-4-acetate. Imidazole-4-acetaldehyde + NAD+ + H2O <=> Imidazole-4-acetate + NADH + H+ (R04065, EC 1.2.1.3). Catalysed by aldehyde dehydrogenase (NAD+): Desaci_3591.

Name of this pathway: Histidine metabolism - Desulfosporosinus acidiphilus
KEGG pathway dai00340
Class: Metabolism > Amino acid metabolism

Modules complete in this genome:
* Histidine biosynthesis, PRPP => histidine (M00026)
* Histidine degradation, histidine => N-formiminoglutamate => glutamate (M00045)
